Brast04G314200 targets
Brachypodium stacei, PlantRegMap

Method: promoter motif matches that lie in conserved elements or pass the FunTFBS conservation filter

Targets with a functional binding site (FunTFBS) (13):
Brast01G206500 Brast02G340500 Brast02G375000 Brast02G393200 Brast04G073000 Brast04G129800 Brast06G219600 Brast07G178500 Brast08G025600 Brast08G170900 Brast08G215100 Brast08G226700 Brast08G226800

Targets with a motif in a conserved element (39):
Brast01G120200, Brast02G143600, Brast04G329000, Brast08G222000, Brast10G144700, Brast04G120500, Brast06G130000, Brast01G065900, Brast04G285700, Brast02G136400, Brast02G084500, Brast04G196300, Brast06G090900, Brast10G005700, Brast09G085000, Brast05G250300, Brast01G113500, Brast05G211300, Brast03G198500, Brast04G066100, Brast09G087800, Brast02G297100, Brast05G226100, Brast01G035200, Brast08G163100,
Brast01G255900, Brast01G085300, Brast01G395700, Brast10G123500, Brast08G080000, Brast07G094800, Brast01G231800, Brast08G178200, Brast05G222500, Brast01G094400, Brast06G073500, Brast09G084900, Brast06G031600, Brast04G260900
